One subsystem of EMBL GEMs Demequina aurantiaca NBRC 106265, a genome-scale metabolic model of Demequina aurantiaca NBRC 106265: 7 reactions and 2 genes.
The model file names no subsystems; reactions are grouped by the subsystem or pathway that their identifiers have in BiGG, VMH, KEGG or MetaCyc, so a group may be only a fragment of its pathway.

1. 3OXOADPt LPAREN ex RPAREN
   3-Oxoadipate [extracellular space] <=> 3-Oxoadipate [periplasm]

2. CHOLS LPAREN ex RPAREN
   Choline sulfate [extracellular space] <=> Choline sulfate [periplasm]
   Genes: WP_061964323.1

3. Deoxycytidine transport via diffusion (extracellular to periplasm)
   Deoxycytidine [extracellular space] <=> Deoxycytidine [periplasm]

4. Fe-enterobactin transport via ton system (extracellular)
   Fe-enterobactin [extracellular space] + H+ [periplasm] => H+ [cytosol] + Fe-enterobactin [periplasm]

5. 4-hydroxyphenylacetate transport via diffusion (extracellular to periplasm)
   4-Hydroxyphenylacetate [extracellular space] <=> 4-Hydroxyphenylacetate [periplasm]
   Genes: WP_061964698.1

6. Protoheme transport irreversible out via diffusion (periplasm to extracellular)
   Protoheme [periplasm] => Protoheme [extracellular space]

7. Uridine transport via diffusion (extracellular to periplasm)
   Uridine [extracellular space] <=> Uridine [periplasm]

Subsystem: Transport, Outer Membrane